L-leucine degradation in Metarhizium brunneum

Class: Amino-acid degradation. Proteins placed by automatic annotation (unreviewed entries).

Sub-pathway: (S)-3-hydroxy-3-methylglutaryl-CoA from 3-isovaleryl-CoA
Step 2 of 3: methylcrotonoyl-CoA carboxylase (EC 6.4.1.4). Genes: G6M90_00g051730 (A0A7D5YRK8), G6M90_00g091680 (A0A7D5Z319)
  3-methylbut-2-enoyl-CoA + hydrogencarbonate + ATP = 3-methyl-(2E)-glutaconyl-CoA + ADP + phosphate + H(+) [RHEA:13589]

Not placed at a step:
Member: propionyl-CoA carboxylase (EC 6.4.1.3). Genes: pccB (G6M90_00g066820, A0A7D5UZ28)
  propanoyl-CoA + hydrogencarbonate + ATP = (S)-methylmalonyl-CoA + ADP + phosphate + H(+) [RHEA:23720]
  butanoyl-CoA + hydrogencarbonate + ATP = (2S)-ethylmalonyl-CoA + ADP + phosphate + H(+) [RHEA:59520]
